Reactions with no subsystem in Maribacter arcticus DSM 23546
Subsystem of EMBL GEMs Maribacter arcticus DSM 23546, a genome-scale metabolic model of Maribacter arcticus DSM 23546. It holds 21 reactions and 15 genes.

- 4-Carboxymuconolactone => CO2 + H+ + 5-Oxo-4,5-dihydrofuran-2-acetate in the cytosol. 4 carboxymuconolactone decarboxylase (EC 4.1.1.44), encoded by WP_079511000.1.
- O-Acetyl-L-serine + Thiosulfate => Acetate + S-Sulfo-L-cysteine in the cytosol. CYSS2 (EC 2.5.1.47), encoded by WP_079513035.1.
- 2 Reduced glutathione + S-Sulfo-L-cysteine <=> L-Cysteine + Oxidized glutathione + H+ + Sulfite in the cytosol. SCYSSL, no gene assigned.
- 0.000215957 10-Formyltetrahydrofolate + 0.497466 L-Alanine + 0.000215957 S-Adenosyl-L-methionine + 0.286451 L-Arginine + 0.233442 L-Asparagine + 0.233442 L-Aspartate + 52.4155 ATP + 0.00504062 Calcium + 0.00504062 Chloride + 0.000557809 CoA + 9.68419e-05 Co2+ + 0.129292 CTP + 0.000686609 Cu2+ + 0.0886878 L-Cysteine + 0.0253397 DATP + 0.0261638 DCTP + 0.0261638 DGTP + 0.0253397 DTTP + 0.000215957 FAD + 0.00650293 Fe2+ + 0.00756142 Fe3+ + 0.254849 L-Glutamine + 0.254849 L-Glutamate + 0.59329 Glycine + 0.208303 GTP + 47.0666 H2O + 0.0917461 L-Histidine + 0.281354 L-Isoleucine + 0.189029 Potassium + 0.436303 L-Leucine + 0.332324 L-Lysine + 0.148832 L-Methionine + 0.00840103 Magnesium + 0.000215957 5,10-Methylenetetrahydrofolate + 0.000669178 Mn2+ + 9.68419e-05 Menaquinol 8 + 0.00177318 NAD+ + 0.000432883 NADP+ + 0.179414 L-Phenylalanine + 0.214074 L-Proline + 0.000215957 Pyridoxal 5'-phosphate + 0.000215957 Riboflavin + 0.208977 L-Serine + 0.004201 Sulfate + 0.000215957 5,6,7,8-Tetrahydrofolate + 0.000215957 Thiamine diphosphate + 0.245675 L-Threonine + 0.0550478 L-Tryptophan + 0.133541 L-Tyrosine + 0.0968419 Undecaprenyl-diphospho-N-acetylmuramoyl-(N-acetylglucosamine)-L-ala-D-glu-meso-2,6-diaminopimeloyl-D-ala-D-ala + 0.139553 UTP + 0.409798 L-Valine + 0.000330231 Zinc => 52.2462 ADP + 52.2462 H+ + 52.242 Phosphate + 0.749462 Diphosphate in the cytosol. Biomass reaction, no gene assigned.
- 8 H+ + Sulfite + 3 Ferredoxin (reduced form 4:2) => 3 H2O + Hydrogen sulfide + 3 Ferredoxin (oxidized form 4:2) in the cytosol. Sulfite reductase (ferredoxin dependent), no gene assigned.
- L-Glutamate + Mercaptopyruvate => 2-Oxoglutarate + L-Cysteine in the cytosol. Cysteine transaminase irreversible (EC 2.6.1.3), encoded by WP_079514538.1.
- (S)-3-Hydroxydodecanoyl-CoA <=> H2O + Trans Dodec 2 enoyl CoA in the cytosol. 3 hydroxyacyl CoA dehydratase  3 hydroxydodecanoyl CoA, no gene assigned.
- Acetoacetyl-CoA + H+ + NADH <=> NAD+ + S 3 Hydroxybutyryl CoA in the cytosol. 3 hydroxyacyl CoA dehydrogenase  acetoacetyl CoA, encoded by WP_079513572.1 or WP_079513760.1.
- S 3 Hydroxybutyryl CoA <=> Crotonoyl-CoA + H2O in the cytosol. 3 hydroxyacyl CoA dehydratase  3 hydroxybutanoyl CoA, no gene assigned.
- Acetoacetyl-CoA + Acetyl-CoA + H2O => CoA + H+ + Hydroxymethylglutaryl CoA in the cytosol. Hydroxymethylglutaryl CoA synthase (ir) (EC 2.3.3.10), no gene assigned.
- 2 H+ + 2 NADPH + Hydroxymethylglutaryl CoA => CoA + 2 NADP+ + R Mevalonate in the cytosol. Hydroxymethylglutaryl CoA reductase (ir) (EC 1.1.1.34), encoded by WP_079514061.1.
- 5-Formamido-1-(5-phospho-D-ribosyl)imidazole-4-carboxamide => H2O + IMP in the cytosol. IMP cyclohydrolase (EC 3.5.4.10), encoded by WP_079514143.1.
- (S)-2-Acetolactate + H+ + NADPH => (R)-2,3-Dihydroxy-3-methylbutanoate + NADP+ in the cytosol. Acetohydroxy acid isomeroreductase (EC 1.1.1.86), encoded by WP_079513181.1.
- 3-Phospho-D-glyceroyl phosphate + ADP <=> 3-Phospho-D-glycerate + ATP in the cytosol. Phosphoglycerate kinase, encoded by WP_079512272.1.
- 3-Phospho-D-glycerate <=> D-Glycerate 2-phosphate in the cytosol. Phosphoglycerate mutase (EC 5.4.2.12), encoded by WP_079513224.1.
- D-Glucose 6-phosphate + H2O => D-Glucose + Phosphate in the cytosol. PPGKr (EC 3.1.3.9), encoded by WP_079510482.1.
- D-Fructose => D-Glucose in the cytosol. Xylose isomerase (EC 5.3.1.5), encoded by WP_079512704.1.
- H+ + NADH + Ammonium + Pyruvate => L-Alanine + H2O + NAD+ in the cytosol. L-alanine dehydrogenase (EC 1.4.1.1), encoded by WP_079511206.1.
- H2O + L Cystathionine => 2-Oxobutanoate + L-Cysteine + Ammonium in the cytosol. Cystathionine g lyase, encoded by WP_079511320.1.
- H2O + L Cystathionine => L-Homocysteine + Ammonium + Pyruvate in the cytosol. Cystathionine b lyase, encoded by WP_079513119.1.
- L-Homocysteine + L-Serine => H2O + L Cystathionine in the cytosol. Cystathionine b synthase, no gene assigned.